One subsystem of Path2Models BMID000000140942, a genome-scale metabolic model of Ostreococcus tauri: 16 reactions and 30 genes.
The model assigns no subsystems; reactions are grouped by the KEGG pathway of their KEGG reaction, so a group may be only a fragment of its pathway. Arrows are two-way because the pipeline did not curate directions.

- D-fructofuranose 1,6-bisphosphate(4-) ⇌ D-glyceraldehyde 3-phosphate + glycerone phosphate in the intracellular. D-fructose-1,6-bisphosphate D-glyceraldehyde-3-phosphate-lyase (glycerone-phosphate-forming) (EC 4.1.2.13), encoded by OT_ostta01g03040 or OT_ostta03g00660 or OT_ostta10g01470.
- H(+) + D-fructofuranose 1,6-bisphosphate(4-) + ADP ⇌ ATP + beta-D-fructofuranose 6-phosphate(2-) in the intracellular. ATP:D-fructose-6-phosphate 1-phosphotransferase (EC 2.7.1.11), encoded by OT_ostta04g00380 or OT_ostta14g01830 or OT_ostta03g00350.
- H2O + D-fructofuranose 1,6-bisphosphate(4-) ⇌ beta-D-fructofuranose 6-phosphate(2-) + phosphate in the intracellular. D-Fructose-1,6-bisphosphate 1-phosphohydrolase (EC 3.1.3.11), encoded by OT_ostta03g00350 or OT_ostta04g00380 or OT_ostta14g01830.
- diphosphate(3-) + AMP + acetyl-CoA(4-) ⇌ CoA + acetate + ATP in the intracellular. Acetate:CoA ligase (AMP-forming) (EC 6.2.1.1), encoded by OT_ostta02g02370.
- H(+) + NADH(2-) + oxaloacetate ⇌ NAD(+) + (S)-malate in the intracellular. (S)-malate:NAD+ oxidoreductase (EC 1.1.1.299, 1.1.1.37, 1.1.1.38), encoded by OT_ostta03g00180 or OT_ostta06g00150.
- H(+) + NADH(2-) + 3-phospho-hydroxypyruvate ⇌ 3-phospho-D-glycerate + NAD(+) in the intracellular. 3-Phospho-D-glycerate:NAD+ 2-oxidoreductase (EC 1.1.1.95), encoded by OT_ostta05g01360.
- 3-phospho-D-glycerate ⇌ 2-phospho-D-glycerate in the intracellular. 2-Phospho-D-glycerate 2,3-phosphomutase (EC 5.4.2.1, 5.4.2.4), encoded by OT_ostta07g04060 or OT_ostta08g02470.
- H2O + phosphoenolpyruvate ⇌ 2-phospho-D-glycerate in the intracellular. 2-phospho-D-glycerate hydro-lyase (phosphoenolpyruvate-forming) (EC 4.2.1.11), encoded by OT_ostta01g01490.
- 2-oxoglutarate + O-phospho-L-serine ⇌ 3-phospho-hydroxypyruvate + L-glutamate in the intracellular. 3-Phosphoserine:2-oxoglutarate aminotransferase (EC 2.6.1.52), encoded by OT_ostta03g03260.
- H2O + O-phospho-L-serine ⇌ L-serine + phosphate in the intracellular. O-phospho-L-serine phosphohydrolase (EC 3.1.3.2, 3.1.3.26, 3.1.3.3, 3.1.3.8), encoded by OT_ostta07g03890.
- (6R)-5,10-methylenetetrahydrofolate + H2O + glycine ⇌ L-serine + (6S)-5,6,7,8-tetrahydrofolate in the intracellular. 5,10-Methylenetetrahydrofolate:glycine hydroxymethyltransferase (EC 2.1.2.1), encoded by OT_ostta03g00920 or OT_ostta14g02420 or OT_ostta19g00170 or OT_ostta10g02780.
- L-serine + glyoxylate ⇌ glycine + 3-hydroxypyruvate in the intracellular. L-Serine:glyoxylate aminotransferase (EC 2.6.1.45), encoded by OT_ostta03g00920 or OT_ostta14g02420 or OT_ostta19g00170.
- H(+) + oxaloacetate + phosphate ⇌ CO(2) + H2O + phosphoenolpyruvate in the intracellular. phosphate:oxaloacetate carboxy-lyase (adding phosphate;phosphoenolpyruvate-forming) (EC 4.1.1.31), encoded by OT_ostta12g02960.
- H(+) + CO(2) + reduced ferredoxin + acetyl-CoA(4-) ⇌ CoA + oxidized ferredoxin + pyruvate in the intracellular. pyruvate:ferredoxin 2-oxidoreductase (CoA-acetylating) (EC 1.2.7.-, 1.2.7.1), encoded by OT_ostta01g05560 or OT_ostta02g04170 or OT_ostta03g01030 or OT_ostta04g04830 or OT_ostta05g02900 or OT_ostta06g02650 or OT_ostta11g02820.
- H2O + pyruvate + ATP ⇌ 2 H(+) + AMP + phosphoenolpyruvate + phosphate in the intracellular. ATP:pyruvate,water phosphotransferase (EC 2.7.9.2), encoded by OT_ostta16g00480 or OT_ostta16g00545.
- H(+) + reduced coenzyme F420 ⇌ H(+) + coenzyme gamma-F420-2(4-) + H2 in the intracellular. Hydrogen:Coenzyme F420 oxidoreductase (EC 1.12.98.1), encoded by OT_ostta07g00385.

Genes: OT_ostta01g03040, OT_ostta03g00660, OT_ostta10g01470, OT_ostta01g01490, OT_ostta07g04060, OT_ostta08g02470, OT_ostta04g00380, OT_ostta14g01830, OT_ostta03g00350, OT_ostta02g02370, OT_ostta03g00180, OT_ostta06g00150, OT_ostta05g01360, OT_ostta03g03260, OT_ostta07g03890, OT_ostta03g00920, OT_ostta14g02420, OT_ostta19g00170, OT_ostta10g02780, OT_ostta12g02960, OT_ostta01g05560, OT_ostta02g04170, OT_ostta03g01030, OT_ostta04g04830, OT_ostta05g02900, OT_ostta06g02650, OT_ostta11g02820, OT_ostta16g00480, OT_ostta16g00545, OT_ostta07g00385

Subsystem: Methane metabolism